Organism: Helianthus annuus
Source: MapMan bin assignment (PLAZA 5.0)

Genes assigned to this bin (4):
HanXRQChr14g0449051, HanXRQChr12g0381311, HanXRQChr07g0187961, HanXRQChr16g0531001

MapMan bin: Coenzyme metabolism > NAD/NADP biosynthesis > Preiss-Handler salvage pathway > nicotinate phosphoribosyltransferase (NAPRT)
Identifier: 7.9.2.2
Parent bin: Coenzyme metabolism > NAD/NADP biosynthesis > Preiss-Handler salvage pathway
